Pentose and glucuronate interconversion in Acetomicrobium mobile DSM 13181

Class: Carbohydrate metabolism. Proteins placed by automatic annotation (unreviewed entries).

Member: mannonate dehydratase (EC 4.2.1.8). Genes: uxuA (Anamo_1106, I4BWS3)
  D-mannonate = 2-dehydro-3-deoxy-D-gluconate + H2O [RHEA:20097]
